Sulfur metabolism - Gemmatimonas groenlandica
KEGG pathway ggr00920
Organism: Gemmatimonas groenlandica (Prokaryotes > Bacteria > Gemmatimonadota > Gemmatimonas)
Projected from a reference pathway through KEGG orthologs, so not all of it need apply to this organism.
Only part of this genome's gene assignments is listed here.
Class: Metabolism > Energy metabolism

[Reactions]
* O-Acetyl-L-serine + Hydrogen sulfide => L-Cysteine. O-Acetyl-L-serine + Hydrogen sulfide <=> L-Cysteine + Acetate (R00897, EC 2.5.1.47). Catalysed by cysteine synthase: cysK (HKW67_14240).
* Thiosulfate => Sulfate. Thiosulfate + 5 H2O + 8 Ferricytochrome c <=> 2 Sulfate + 8 Ferrocytochrome c + 10 H+ (R10151). Catalysed by sulfane dehydrogenase subunit SoxC: soxC (HKW67_18110).
* 3'-Phosphoadenylyl sulfate => Adenylyl sulfate. 3'-Phosphoadenylyl sulfate + H2O <=> Adenylyl sulfate + Orthophosphate (R00508, EC 3.1.3.7). Catalysed by bifunctional oligoribonuclease and PAP phosphatase NrnA: HKW67_02225.
* O-Succinyl-L-homoserine + Hydrogen sulfide => Succinate + L-Homocysteine. O-Succinyl-L-homoserine + Hydrogen sulfide <=> L-Homocysteine + Succinate (R01288, EC 2.5.1.-). Catalysed by O-succinylhomoserine sulfhydrylase: HKW67_02370.
* Thiosulfate => Sulfite. Thiosulfate + Cyanide ion <=> Sulfite + Thiocyanate (R01931, EC 2.8.1.1). Catalysed by thiosulfate/3-mercaptopyruvate sulfurtransferase: HKW67_03155.

[Modules complete in this genome]
* Cysteine biosynthesis, serine => cysteine (M00021)
